P3H1
Organism: Homo sapiens
Evidence: text mining, prediction, high-throughput screens or automatic expansion of pathway diagrams; not curated as such by hand
Identifier: Q32P28
Protein name: Prolyl 3-hydroxylase 1

Text-mined or predicted regulation:
Transcription factors without a cited paper, each regulates transcription of P3H1: CTCF, E2F4, ETS1, STAT1, TFAP2C, ZNF263 [PAZAR, DoRothEA confidence D]; EGR1 [JASPAR, PAZAR, DoRothEA confidence C]; NRF1 [ENCODE-proximal]

Intercellular roles and location: ecm, ecm regulator, extracellular, intracellular, secreted